Isopentenyl diphosphate biosynthesis via mevalonate pathway in Lentibacillus persicus

Class: Isoprenoid biosynthesis. Proteins placed by automatic annotation (unreviewed entries).

Other members. Genes: SAMN05216238_109160 (A0A1I1YGM1), SAMN05216238_109162 (A0A1I1YGY5)
